Organism: Rattus norvegicus (translated from human by orthology)
Evidence: text mining, prediction, high-throughput screens or automatic expansion of pathway diagrams; not curated as such by hand

Text-mined or predicted regulation:
1. Transcription factors without a cited paper, each regulates transcription of [this gene product]: A0A8I5ZMQ8, Egr1, Ets1, Foxa1, Hnf4a, Mitf, Tfap2c [PAZAR, DoRothEA confidence D]; A6JL60 [ENCODE-proximal]

Target: Rmp24
Identifier: Q4V7D8
Protein name: Ribonuclease MRP protein subunit p24